Glyoxylate and dicarboxylate metabolism - Zeus faber (John dory)
KEGG pathway zfa00630
Organism: Zeus faber (John dory) (Eukaryotes > Animals > Fishes > Zeiformes)
The steps and any description are KEGG's general ones. This genome's genes are matched to them by orthology.
Only part of this genome's gene assignments is listed here.
Class: Metabolism > Carbohydrate metabolism

[Reactions]
* Propanoyl-CoA => (S)-Methylmalonyl-CoA. ATP + Propanoyl-CoA + HCO3- <=> ADP + Orthophosphate + (S)-Methylmalonyl-CoA (R01859, EC 6.4.1.3). Catalysed by propionyl-CoA carboxylase beta subunit: pccb (307239278).
* (R)-Methylmalonyl-CoA <=> Succinyl-CoA (R00833, EC 5.4.99.2). Catalysed by methylmalonyl-CoA mutase: mmut (307227488).
* Hydroxypyruvate => D-Glycerate. D-Glycerate + NAD+ <=> Hydroxypyruvate + NADH + H+ (R01388, EC 1.1.1.81). Catalysed by glyoxylate/hydroxypyruvate reductase: grhprb (307229309), grhpra (307236057).
* Hydroxypyruvate => D-Glycerate. D-Glycerate + NADP+ <=> Hydroxypyruvate + NADPH + H+ (R01392, EC 1.1.1.79, 1.1.1.81). Catalysed by glyoxylate/hydroxypyruvate reductase: grhprb, grhpra.
* Glycine => Ammonia. Glycine + Tetrahydrofolate + NAD+ <=> 5,10-Methylenetetrahydrofolate + Ammonia + CO2 + NADH + H+ (R01221, EC 1.4.1.27). Catalysed by dihydrolipoyl dehydrogenase: dld (307232123); glycine cleavage system T protein (aminomethyltransferase): amt (307241800).
* Citrate <=> cis-Aconitate. Citrate <=> cis-Aconitate + H2O (R01325, EC 4.2.1.3). Catalysed by aconitate hydratase: LOC307236790 (307236790), aco2 (307246141), aco1 (307247560).
* cis-Aconitate <=> Isocitrate. Isocitrate <=> cis-Aconitate + H2O (R01900, EC 4.2.1.3). Catalysed by aconitate hydratase: LOC307236790, aco2, aco1.
* Glycolate <=> Glyoxylate. Glycolate + NADP+ <=> Glyoxylate + NADPH + H+ (R00465, EC 1.1.1.79). Catalysed by glyoxylate/hydroxypyruvate reductase: grhprb, grhpra.
* Acetate => Acetyl-CoA. ATP + Acetate + CoA <=> AMP + Diphosphate + Acetyl-CoA (R00235, EC 6.2.1.1). Catalysed by acetyl-CoA synthetase: acss2l (307238021), acss2 (307241362), acss1 (307241881).
